Protein modification > phosphorylation > CMGC protein kinase superfamily > CK-II protein kinase heterodimer
Beta vulgaris, MapMan bin assignment (PLAZA 5.0)

Identifier: 18.4.3.9
Parent bin: Protein modification > phosphorylation > CMGC protein kinase superfamily
Child terms with annotated genes: Protein modification > phosphorylation > CMGC protein kinase superfamily > CK-II protein kinase heterodimer > catalytic subunit alpha (2); Protein modification > phosphorylation > CMGC protein kinase superfamily > CK-II protein kinase heterodimer > regulatory subunit beta (2)

Protein modification > phosphorylation > CMGC protein kinase superfamily > CK-II protein kinase heterodimer > catalytic subunit alpha (2):
EL10Ac6g15637, EL10Ac6g15649

Protein modification > phosphorylation > CMGC protein kinase superfamily > CK-II protein kinase heterodimer > regulatory subunit beta (2):
EL10Ac1g00732, EL10Ac5g12227
